CDP-diacylglycerol biosynthesis in Enterocloster lavalensis

Class: Phospholipid metabolism. Proteins placed by automatic annotation (unreviewed entries).

Sub-pathway: CDP-diacylglycerol from sn-glycerol 3-phosphate
Step 3 of 3: phosphatidate cytidylyltransferase (EC 2.7.7.41). Genes: SAMN05216313_102106 (A0A1I0BS12)
  a 1,2-diacyl-sn-glycero-3-phosphate + CTP + H(+) = a CDP-1,2-diacyl-sn-glycerol + diphosphate [RHEA:16229]
